A KEGG organism pathway
Organism: Collimonas pratensis (Prokaryotes > Bacteria > Betaproteobacteria > Collimonas)
Derived from the reference map by orthology, which does not show that the pathway is active here.

Reaction sequence 1
1) Pyruvate + Thiamin diphosphate => 2-(alpha-Hydroxyethyl)thiamine diphosphate. Pyruvate + Thiamin diphosphate <=> 2-(alpha-Hydroxyethyl)thiamine diphosphate + CO2 (R00014, EC 1.2.4.1). Catalysed by pyruvate dehydrogenase E1 component: aceE (CPter91_4386).
2) 2-(alpha-Hydroxyethyl)thiamine diphosphate + Enzyme N6-(lipoyl)lysine <=> [Dihydrolipoyllysine-residue acetyltransferase] S-acetyldihydrolipoyllysine + Thiamin diphosphate (R03270, EC 1.2.4.1). Catalysed by pyruvate dehydrogenase E1 component: aceE.
3) [Dihydrolipoyllysine-residue acetyltransferase] S-acetyldihydrolipoyllysine <=> Acetyl-CoA + Enzyme N6-(dihydrolipoyl)lysine. Acetyl-CoA + Enzyme N6-(dihydrolipoyl)lysine <=> CoA + [Dihydrolipoyllysine-residue acetyltransferase] S-acetyldihydrolipoyllysine (R02569, EC 2.3.1.12). Catalysed by pyruvate dehydrogenase E2 component (dihydrolipoyllysine-residue acetyltransferase): aceF (CPter91_4385).
* Alternative to steps 1-3: Pyruvate => Acetyl-CoA. Pyruvate + CoA + NAD+ <=> Acetyl-CoA + CO2 + NADH + H+ (R00209, EC 1.2.1.104). Catalysed by pyruvate dehydrogenase E1 component: aceE; dihydrolipoyl dehydrogenase: lpdA (CPter91_2296), lpdA (CPter91_4383); pyruvate dehydrogenase E2 component (dihydrolipoyllysine-residue acetyltransferase): aceF.
4) Enzyme N6-(dihydrolipoyl)lysine <=> Enzyme N6-(lipoyl)lysine. Enzyme N6-(dihydrolipoyl)lysine + NAD+ <=> Enzyme N6-(lipoyl)lysine + NADH + H+ (R07618, EC 1.8.1.4). Catalysed by dihydrolipoyl dehydrogenase: lpdA.

Reaction sequence 2
1) Phosphoenolpyruvate + CO2 => Oxaloacetate. Orthophosphate + Oxaloacetate <=> H2O + Phosphoenolpyruvate + CO2 (R00345, EC 4.1.1.31). Catalysed by phosphoenolpyruvate carboxylase: CPter91_3567.
2) Oxaloacetate <=> (S)-Malate. (S)-Malate + NAD+ <=> Oxaloacetate + NADH + H+ (R00342, EC 1.1.1.37). Catalysed by malate dehydrogenase: mdh (CPter91_2284).

Further reactions
* (S)-Malate <=> Pyruvate + CO2. (S)-Malate + NADP+ <=> Pyruvate + CO2 + NADPH + H+ (R00216, EC 1.1.1.40). Catalysed by malate dehydrogenase (oxaloacetate-decarboxylating)(NADP+): CPter91_0989, CPter91_1440.
* Pyruvate <=> Phosphoenolpyruvate. ATP + Pyruvate + H2O <=> AMP + Phosphoenolpyruvate + Orthophosphate (R00199, EC 2.7.9.2). Catalysed by pyruvate, water dikinase: ppsA (CPter91_3675).
* Phosphoenolpyruvate => Pyruvate. ATP + Pyruvate <=> ADP + Phosphoenolpyruvate (R00200, EC 2.7.1.40). Catalysed by pyruvate kinase: pyk (CPter91_4283), pyk (CPter91_4644).
* Acetyl phosphate => Acetate. Acetyl phosphate + H2O <=> Acetate + Orthophosphate (R00317, EC 3.6.1.7). Catalysed by acylphosphatase: acyP (CPter91_3430).
* Acetate <=> Acetyl adenylate. ATP + Acetate <=> Diphosphate + Acetyl adenylate (R00316, EC 6.2.1.1). Catalysed by acetyl-CoA synthetase: CPter91_1450, acs (CPter91_4119).
* Acetyl adenylate <=> Acetyl-CoA. Acetyl adenylate + CoA <=> AMP + Acetyl-CoA (R00236, EC 6.2.1.1). Catalysed by acetyl-CoA synthetase: CPter91_1450, acs.
* Acetyl-CoA => Acetoacetyl-CoA. 2 Acetyl-CoA <=> CoA + Acetoacetyl-CoA (R00238, EC 2.3.1.9). Catalysed by acetyl-CoA C-acetyltransferase: CPter91_0566, CPter91_3866, CPter91_5341.
* Acetyl-CoA => (S)-Malate. (S)-Malate + CoA <=> Acetyl-CoA + H2O + Glyoxylate (R00472, EC 2.3.3.9). Catalysed by malate synthase: aceB (CPter91_3152).
* Acetyl-CoA => Malonyl-CoA. ATP + Acetyl-CoA + HCO3- <=> ADP + Orthophosphate + Malonyl-CoA (R00742, EC 6.4.1.2). Catalysed by acetyl-CoA carboxylase, biotin carboxylase subunit: accC (CPter91_0901); acetyl-CoA carboxylase carboxyl transferase subunit alpha: accA (CPter91_3048); acetyl-CoA carboxylase carboxyl transferase subunit beta: accD (CPter91_2441); acetyl-CoA carboxylase biotin carboxyl carrier protein: accB (CPter91_0903).
* Acetyl-CoA => alpha-Isopropylmalate. alpha-Isopropylmalate + CoA <=> Acetyl-CoA + 3-Methyl-2-oxobutanoic acid + H2O (R01213, EC 2.3.3.13). Catalysed by 2-isopropylmalate synthase: leuA (CPter91_1995), leuA (CPter91_3769).
* (R)-Lactate => Pyruvate. (R)-Lactate + 2 Ferricytochrome c <=> Pyruvate + 2 Ferrocytochrome c + 2 H+ (R00197, EC 1.1.2.4). Catalysed by D-lactate dehydrogenase (cytochrome): CPter91_0858.
* Phosphoenolpyruvate => Pyruvate. Nucleoside triphosphate + Pyruvate <=> NDP + Phosphoenolpyruvate (R02320, EC 2.7.1.40). Catalysed by pyruvate kinase: pyk.
* Oxaloacetate <=> Phosphoenolpyruvate. GTP + Oxaloacetate <=> GDP + Phosphoenolpyruvate + CO2 (R00431, EC 4.1.1.32). Catalysed by phosphoenolpyruvate carboxykinase (GTP): CPter91_5506.
* Oxaloacetate <=> Phosphoenolpyruvate. ITP + Oxaloacetate <=> IDP + Phosphoenolpyruvate + CO2 (R00726, EC 4.1.1.32). Catalysed by phosphoenolpyruvate carboxykinase (GTP): CPter91_5506.
* (S)-Malate <=> Fumarate. (S)-Malate <=> Fumarate + H2O (R01082, EC 4.2.1.2). Catalysed by fumarate hydratase, class I: CPter91_4122; fumarate hydratase, class II: fumC (CPter91_3904).
* (S)-Malate <=> Oxaloacetate. (S)-Malate + FAD <=> Oxaloacetate + FADH2 (R01257, EC 1.1.5.4). Catalysed by malate dehydrogenase (quinone): mqo (CPter91_2718).
* (S)-Lactate => Pyruvate. (S)-Lactate + 2 Ferricytochrome c <=> Pyruvate + 2 Ferrocytochrome c + 2 H+ (R00196, EC 1.1.2.3). Catalysed by L-lactate dehydrogenase (cytochrome): CPter91_3187.
* Ethanol <=> Acetaldehyde. Ethanol + NADP+ <=> Acetaldehyde + NADPH + H+ (R00746, EC 1.1.1.2). Catalysed by alcohol dehydrogenase (NADP+): CPter91_3730.
* Acetaldehyde <=> Acetate. Acetaldehyde + NAD+ + H2O <=> Acetate + NADH + H+ (R00710, EC 1.2.1.3). Catalysed by aldehyde dehydrogenase (NAD+): CPter91_0027, CPter91_0400.
* Ethanol <=> Acetaldehyde. Ethanol + NAD+ <=> Acetaldehyde + NADH + H+ (R00754, EC 1.1.1.1). Catalysed by S-(hydroxymethyl)glutathione dehydrogenase / alcohol dehydrogenase: CPter91_3157.
* (R)-S-Lactoylglutathione => (R)-Lactate. (R)-S-Lactoylglutathione + H2O <=> Glutathione + (R)-Lactate (R01736, EC 3.1.2.6). Catalysed by hydroxyacylglutathione hydrolase: gloB (CPter91_3508).
* (R)-Lactaldehyde <=> Methylglyoxal. (R)-Lactaldehyde + NAD+ <=> Methylglyoxal + NADH + H+ (R02527, EC 1.1.1.79). Catalysed by glyoxylate/hydroxypyruvate reductase: CPter91_0389, CPter91_5323.
* (R)-S-Lactoylglutathione <=> Methylglyoxal. (R)-S-Lactoylglutathione <=> Glutathione + Methylglyoxal (R02530, EC 4.4.1.5). Catalysed by lactoylglutathione lyase: gloA (CPter91_4433).

Other genes on the map
* CPter91_1468: NAD binding domain of 6-phosphogluconate dehydrogenase family protein [K00090; EC 1.1.1.79, 1.1.1.81, 1.1.1.215]
* CPter91_3077: NAD binding domain of 6-phosphogluconate dehydrogenase family protein [K00090; EC 1.1.1.79, 1.1.1.81, 1.1.1.215]

Compounds on the reference map, across all species
Pyruvate; Acetyl-CoA; Acetate; Oxaloacetate; Succinate; Formate; Thiamin diphosphate; Phosphoenolpyruvate; Malonyl-CoA; Acetaldehyde; Fumarate; (S)-Malate; (S)-Lactate; Acetyl phosphate; (R)-Lactate; Acetoacetyl-CoA; (S)-Lactaldehyde; Ethanol; Methylglyoxal; (R)-Lactaldehyde; (R)-2-Hydroxybutane-1,2,4-tricarboxylate; (R)-2-Ethylmalate; alpha-Isopropylmalate; Acetylenedicarboxylate; (R)-S-Lactoylglutathione; 2-Hydroxyethylenedicarboxylate; 2-(alpha-Hydroxyethyl)thiamine diphosphate; Acetyl adenylate; 2-Propylmalate; Enzyme N6-(lipoyl)lysine; Enzyme N6-(dihydrolipoyl)lysine; [Dihydrolipoyllysine-residue acetyltransferase] S-acetyldihydrolipoyllysine

This pathway is Pyruvate metabolism - Collimonas pratensis.
KEGG pathway cpra00620
Class: Metabolism > Carbohydrate metabolism

Modules complete in this genome
* CAM (Crassulacean acid metabolism), dark (M00168)
* Pyruvate oxidation, pyruvate => acetyl-CoA (M00307)

Related pathways
* Glycolysis / Gluconeogenesis; Citrate cycle (TCA cycle); Fatty acid biosynthesis; Alanine, aspartate and glutamate metabolism; Glycine, serine and threonine metabolism; Valine, leucine and isoleucine biosynthesis; Lysine biosynthesis; Glyoxylate and dicarboxylate metabolism; Propanoate metabolism; Butanoate metabolism; Nicotinate and nicotinamide metabolism
